# anxa1a
Organism: Danio rerio

Ligands in cell-cell communication lists:
1. cemip: listed by ConnectomeDB2025; inferred from the human pair; PMID 33473125